A KEGG organism pathway
Organism: Sulfurimonas lithotrophica (Prokaryotes > Bacteria > Campylobacterota > Sulfurimonas)
Derived from the reference map by orthology, which does not show that the pathway is active here.

## Reaction sequence 1
1. Acetyl-CoA <=> Acetyl phosphate. Acetyl-CoA + Orthophosphate <=> CoA + Acetyl phosphate (R00230, EC 2.3.1.8). Catalysed by phosphate acetyltransferase: FJR48_07495.
2. Acetyl phosphate <=> Acetate. ATP + Acetate <=> ADP + Acetyl phosphate (R00315, EC 2.7.2.1). Catalysed by acetate kinase: FJR48_07490.

This pathway is Taurine and hypotaurine metabolism - Sulfurimonas lithotrophica.
KEGG pathway sulg00430
Class: Metabolism > Metabolism of other amino acids

## Modules complete in this genome
Phosphate acetyltransferase-acetate kinase pathway, acetyl-CoA => acetate (M00579)
